Heme O biosynthesis in Geodermatophilus dictyosporus

Class: Porphyrin-containing compound metabolism. Proteins placed by automatic annotation (unreviewed entries).

Sub-pathway: heme O from protoheme
Step 1 of 1: heme o synthase (EC 2.5.1.141). Genes: ctaB (SAMN05660464_3196, A0A1I5QKQ5)
  heme b + (2E,6E)-farnesyl diphosphate + H2O = Fe(II)-heme o + diphosphate [RHEA:28070]
